aerobic respiration III (alternative oxidase pathway) in Roseitalea porphyridii
Subsystem of Roseitalea-porphyridii (paromita98/RECONSTRUCTION-OF-GENOME-SCALE-METABOLIC-MODEL), a genome-scale metabolic model of Roseitalea porphyridii. It holds 9 reactions and 7 genes.

- H+ + NADH + Menaquinone 7 -> NAD + mql7 in the cytosol. quinone reductase (EC 1.6.5.2), encoded by NZ_CP036532_1_1656497_1657093.
- H+ + NADH + Q -> NAD + QH2 in the cytosol. NADH:ubiquinone oxidoreductase (EC 1.6.5.9), encoded by (NZ_CP036532_1_1496983_1498158 or NZ_CP036532_1_937490_938635) and NZ_CP036532_1_1502070_1503071 and NZ_CP036532_1_1506993_1508105.
- Fumarate + Menaquinol 8 -> Succinate + Menaquinone 8 in the cytosol. fumarate reductase (EC 1.3.5.1), encoded by NZ_CP036532_1_3395748_3395062 or NZ_CP036532_1_3399577_3397775.
- Succinate + Ubiquinone-8 -> Fumarate + Ubiquinol-8 in the cytosol. fumarate reductase complex (i.e. FRD, involved in anaerobic respiration, repressed in aerobic respiration) (EC 1.3.5.1), encoded by NZ_CP036532_1_3395748_3395062 or NZ_CP036532_1_3399577_3397775.
- Fumarate + 2-Demethylmenaquinol 8 -> Succinate + 2-Demethylmenaquinone 8 in the cytosol. fumarate reductase (EC 1.3.5.1), encoded by NZ_CP036532_1_3395748_3395062 or NZ_CP036532_1_3399577_3397775.
- Succinate + Ubiquinone-6 -> Fumarate + Ubiquinol-6 in the cytosol. Succinic dehydrogenase (EC 1.3.5.1), encoded by NZ_CP036532_1_3395748_3395062 or NZ_CP036532_1_3399577_3397775.
- Fumarate [cytosol] + mql7 [extracellular space] <-> Succinate [cytosol] + Menaquinone 7 [extracellular space]. succinate dehydrogenase (menaquinol 7:0 proton) (EC 1.3.5.1), encoded by NZ_CP036532_1_3395748_3395062 or NZ_CP036532_1_3399577_3397775.
- Fumarate [cytosol] + methymenaquinol 7 [extracellular space] -> Succinate [cytosol] + methylmenaquinone 7 [extracellular space]. succinate dehydrogenase (methylmenaquinol 7: 0proton) (EC 1.3.5.1), encoded by NZ_CP036532_1_3395748_3395062 or NZ_CP036532_1_3399577_3397775.
- H+ + NADH + 2-Demethylmenaquinone 8 -> NAD + 2-Demethylmenaquinol 8 in the cytosol. quinone reductase (EC 1.6.5.2), encoded by NZ_CP036532_1_1656497_1657093.